FMN biosynthesis in Tritonibacter aquimaris

Class: Cofactor biosynthesis. Proteins placed by automatic annotation (unreviewed entries).

Sub-pathway: FMN from riboflavin (ATP route)
Step 1 of 1: riboflavin kinase (EC 2.7.1.26); FAD synthase (EC 2.7.7.2). Genes: GG681_11430 (A0A844AQR1)
  riboflavin + ATP = FMN + ADP + H(+) [RHEA:14357]
  FMN + ATP + H(+) = FAD + diphosphate [RHEA:17237]
